Organism: Fastidiosipila sanguinis CCUG 47711, genome GCF_002998295.1 (Clostridia); 19 of 26 orthologous groups of one pathway present.

- AlaS, Alanyl-tRNA synthetase (COG0013; EC 6.1.1.7): C5Q98_RS01590 (WP_106011990.1, 885 aa), C5Q98_RS02255 (WP_106012111.1, 423 aa)
  tRNA(Ala) + L-alanine + ATP = L-alanyl-tRNA(Ala) + AMP + diphosphate
- AsnS, Aspartyl/asparaginyl-tRNA synthetase (COG0017; EC 6.1.1.22): C5Q98_RS03115 (WP_106012264.1, 466 aa)
  tRNA(Asn) + L-asparagine + ATP = L-asparaginyl-tRNA(Asn) + AMP + diphosphate + H(+)
- ArgS, Arginyl-tRNA synthetase (COG0018; EC 6.1.1.19): C5Q98_RS02205 (WP_106012102.1, 574 aa)
  tRNA(Arg) + L-arginine + ATP = L-arginyl-tRNA(Arg) + AMP + diphosphate
- AspS, Aspartyl-tRNA synthetase (COG0173; EC 6.1.1.12): C5Q98_RS00480 (WP_106011784.1, 605 aa)
  tRNA(Asp) + L-aspartate + ATP = L-aspartyl-tRNA(Asp) + AMP + diphosphate
- CysS, Cysteinyl-tRNA synthetase (COG0215; EC 6.1.1.16): C5Q98_RS05140 (WP_106012587.1, 471 aa)
  tRNA(Cys) + L-cysteine + ATP = L-cysteinyl-tRNA(Cys) + AMP + diphosphate
- GRS1, Glycyl-tRNA synthetase (COG0423; EC 6.1.1.14): C5Q98_RS07380 (WP_106012986.1, 470 aa)
  tRNA(Gly) + glycine + ATP = glycyl-tRNA(Gly) + AMP + diphosphate
- HisS, Histidyl-tRNA synthetase (COG0124; EC 6.1.1.21): C5Q98_RS00475 (WP_106011783.1, 422 aa)
  tRNA(His) + L-histidine + ATP = L-histidyl-tRNA(His) + AMP + diphosphate + H(+)
- IleS, Isoleucyl-tRNA synthetase (COG0060; EC 6.1.1.5): C5Q98_RS03395 (WP_106012313.1, 1064 aa)
  tRNA(Ile) + L-isoleucine + ATP = L-isoleucyl-tRNA(Ile) + AMP + diphosphate
- LeuS, Leucyl-tRNA synthetase (COG0495; EC 6.1.1.4): C5Q98_RS05235 (WP_106012605.1, 802 aa)
  tRNA(Leu) + L-leucine + ATP = L-leucyl-tRNA(Leu) + AMP + diphosphate
- LysU, Lysyl-tRNA synthetase (class II) (COG1190; EC 6.1.1.6): C5Q98_RS04330 (WP_106012447.1, 658 aa)
  tRNA(Lys) + L-lysine + ATP = L-lysyl-tRNA(Lys) + AMP + diphosphate
- MetG, Methionyl-tRNA synthetase (COG0143; EC 6.1.1.10): C5Q98_RS01415 (WP_106013052.1, 668 aa)
  tRNA(Met) + L-methionine + ATP = L-methionyl-tRNA(Met) + AMP + diphosphate
- PheS, Phenylalanyl-tRNA synthetase alpha subunit (COG0016; EC 6.1.1.20): C5Q98_RS01855 (WP_106012037.1, 355 aa)
  tRNA(Phe) + L-phenylalanine + ATP = L-phenylalanyl-tRNA(Phe) + AMP + diphosphate + H(+)
- PheT, Phenylalanyl-tRNA synthetase beta subunit (COG0072; EC 6.1.1.20): C5Q98_RS01860 (WP_106012038.1, 805 aa)
  tRNA(Phe) + L-phenylalanine + ATP = L-phenylalanyl-tRNA(Phe) + AMP + diphosphate + H(+)
- ProS, Prolyl-tRNA synthetase (COG0442; EC 6.1.1.15): C5Q98_RS05305 (WP_106012618.1, 480 aa)
  tRNA(Pro) + L-proline + ATP = L-prolyl-tRNA(Pro) + AMP + diphosphate
- SerS, Seryl-tRNA synthetase (COG0172; EC 6.1.1.11): C5Q98_RS04530 (WP_106012483.1, 432 aa)
  (1) tRNA(Ser) + L-serine + ATP = L-seryl-tRNA(Ser) + AMP + diphosphate + H(+). (2) tRNA(Sec) + L-serine + ATP = L-seryl-tRNA(Sec) + AMP + diphosphate + H(+)
- TrpS, Tryptophanyl-tRNA synthetase (COG0180; EC 6.1.1.2): C5Q98_RS02000 (WP_106012064.1, 359 aa)
  tRNA(Trp) + L-tryptophan + ATP = L-tryptophyl-tRNA(Trp) + AMP + diphosphate + H(+)
- TyrS, Tyrosyl-tRNA synthetase (COG0162; EC 6.1.1.1): C5Q98_RS04410 (WP_106012463.1, 412 aa)
  tRNA(Tyr) + L-tyrosine + ATP = L-tyrosyl-tRNA(Tyr) + AMP + diphosphate + H(+)
- ThrS, Threonyl-tRNA synthetase (COG0441; EC 6.1.1.3): C5Q98_RS00660 (WP_106011818.1, 640 aa)
  tRNA(Thr) + L-threonine + ATP = L-threonyl-tRNA(Thr) + AMP + diphosphate + H(+)
- ValS, Valyl-tRNA synthetase (COG0525; EC 6.1.1.9): C5Q98_RS01925 (WP_106012050.1, 884 aa)
  tRNA(Val) + L-valine + ATP = L-valyl-tRNA(Val) + AMP + diphosphate
Not found in this genome: GatA (COG0154), GatB (COG0064), GatC (COG0721), GlyS (COG0751), GlyQ (COG0752), LysS (COG1384), SepRS (COG2024)

Pathway or system: Aminoacyl-tRNA synthetases.
